A KEGG organism pathway
Organism: Stratiformator vulcanicus (Prokaryotes > Bacteria > Planctomycetota > Stratiformator)
The steps and any description are KEGG's general ones. This genome's genes are matched to them by orthology.
Only part of this genome's gene assignments is listed here.

## Reactions
- Isopenicillin N <=> Penicillin N (R04147, EC 5.1.1.17). Catalysed by isopenicillin-N epimerase: cefD (Pan189_33820).

This pathway is Penicillin and cephalosporin biosynthesis - Stratiformator vulcanicus.
KEGG pathway svp00311
Class: Metabolism > Biosynthesis of other secondary metabolites
